# RNA processing > RNA surveillance > exosome complex > associated co-factor activities > Nuclear Exosome Targeting (NEXT) activation complex > component ZCCHC8

Organism: Zea mays
Source: MapMan bin assignment (PLAZA 5.0)

Genes assigned to this bin (1):
- LOC100282695 (nucleic acid binding protein)

Identifier: 16.4.1.2.3.3
Parent bin: RNA processing > RNA surveillance > exosome complex > associated co-factor activities > Nuclear Exosome Targeting (NEXT) activation complex
